Glycine biosynthesis in Advenella mimigardefordensis DPN7

Class: Amino-acid biosynthesis. Proteins placed by automatic annotation (unreviewed entries).

Sub-pathway: glycine from L-serine
Step 1 of 1: glycine hydroxymethyltransferase (EC 2.1.2.1). Genes: glyA (MIM_c29220, W0PDY7)
  (6R)-5,10-methylene-5,6,7,8-tetrahydrofolate + glycine + H2O = (6S)-5,6,7,8-tetrahydrofolate + L-serine [RHEA:15481]
